A KEGG organism pathway
Organism: Kiritimatiella glycovorans (Prokaryotes > Bacteria > Kiritimatiellota > Kiritimatiella)
The steps and any description are KEGG's general ones. This genome's genes are matched to them by orthology.

[Reaction sequence 1]
Step 1: beta-D-Glucose 6-phosphate => D-Glucono-1,5-lactone 6-phosphate. beta-D-Glucose 6-phosphate + NADP+ <=> D-Glucono-1,5-lactone 6-phosphate + NADPH + H+ (R02736, EC 1.1.1.363, 1.1.1.49). Catalysed by glucose-6-phosphate 1-dehydrogenase: zwf (L21SP4_00987). Alternatively: beta-D-Glucose 6-phosphate + NAD+ <=> D-Glucono-1,5-lactone 6-phosphate + NADH + H+ (R10907, EC 1.1.1.363). Catalysed by glucose-6-phosphate 1-dehydrogenase: zwf.
Step 2: D-Glucono-1,5-lactone 6-phosphate => 6-Phospho-D-gluconate. D-Glucono-1,5-lactone 6-phosphate + H2O <=> 6-Phospho-D-gluconate (R02035, EC 3.1.1.31). Catalysed by 6-phosphogluconolactonase: pgl (L21SP4_01101).
Step 3: 6-Phospho-D-gluconate => D-Ribulose 5-phosphate. 6-Phospho-D-gluconate + NADP+ <=> D-Ribulose 5-phosphate + CO2 + NADPH + H+ (R01528, EC 1.1.1.44). Catalysed by 6-phosphogluconate dehydrogenase: gndA (L21SP4_00648). Alternatively: 6-Phospho-D-gluconate + NAD+ <=> D-Ribulose 5-phosphate + CO2 + NADH + H+ (R10221, EC 1.1.1.343). Catalysed by 6-phosphogluconate dehydrogenase: gndA.

[Reaction sequence 2 (genes listed for only part of it)]
Step 1: beta-D-Glucose 6-phosphate => D-Glucono-1,5-lactone 6-phosphate. Reaction R02736 (zwf), as in step 1 of reaction sequence 1. Alternatively: Reaction R10907 (zwf), as in step 1 of reaction sequence 1.
Step 2: D-Glucono-1,5-lactone 6-phosphate => 6-Phospho-D-gluconate. Reaction R02035 (pgl), as in step 2 of reaction sequence 1.
Step 3: 6-Phospho-D-gluconate => D-Ribulose 5-phosphate. Reaction R01528 (gndA), as in step 3 of reaction sequence 1. Alternatively: Reaction R10221 (gndA), as in step 3 of reaction sequence 1.
Step 4: D-Ribulose 5-phosphate <=> D-Xylulose 5-phosphate (R01529, EC 5.1.3.1). Catalysed by ribulose-phosphate 3-epimerase: rpe (L21SP4_01034).
Step 5: From the product of step 3: D-Ribulose 5-phosphate <=> D-Ribose 5-phosphate. Reaction R01056. No gene is listed for this step.
Step 6: D-Ribose 5-phosphate + D-Xylulose 5-phosphate <=> Sedoheptulose 7-phosphate + D-Glyceraldehyde 3-phosphate. Sedoheptulose 7-phosphate + D-Glyceraldehyde 3-phosphate <=> D-Ribose 5-phosphate + D-Xylulose 5-phosphate (R01641, EC 2.2.1.1). Catalysed by transketolase: tktA (L21SP4_01787).
Step 7: Sedoheptulose 7-phosphate + D-Glyceraldehyde 3-phosphate <=> D-Erythrose 4-phosphate + D-Fructose 6-phosphate (R08575, EC 2.2.1.2). Catalysed by transaldolase: tal (L21SP4_00829).
Step 8: D-Erythrose 4-phosphate + D-Xylulose 5-phosphate <=> D-Fructose 6-phosphate + D-Glyceraldehyde 3-phosphate. D-Fructose 6-phosphate + D-Glyceraldehyde 3-phosphate <=> D-Erythrose 4-phosphate + D-Xylulose 5-phosphate (R01067, EC 2.2.1.1). Catalysed by transketolase: tktA.
Step 9: D-Fructose 6-phosphate <=> alpha-D-Glucose 6-phosphate. alpha-D-Glucose 6-phosphate <=> D-Fructose 6-phosphate (R13199, EC 5.3.1.9). Catalysed by glucose-6-phosphate isomerase: pgi (L21SP4_00854).
Step 10: alpha-D-Glucose 6-phosphate <=> beta-D-Glucose 6-phosphate (R02739, EC 5.3.1.9). Catalysed by glucose-6-phosphate isomerase: pgi.

[Reaction sequence 3 (genes listed for only part of it)]
Step 1: D-Ribulose 5-phosphate + Formaldehyde <=> D-arabino-Hex-3-ulose 6-phosphate. Reaction R05338. No gene is listed for this step.
Step 2: D-arabino-Hex-3-ulose 6-phosphate <=> D-Fructose 6-phosphate. Reaction R05339. No gene is listed for this step.
Step 3: D-Fructose 6-phosphate => D-Fructose 1,6-bisphosphate. ATP + D-Fructose 6-phosphate <=> ADP + D-Fructose 1,6-bisphosphate (R00756, EC 2.7.1.11). Catalysed by 6-phosphofructokinase 1: pfp_1 (L21SP4_00130); ATP-dependent phosphofructokinase / diphosphate-dependent phosphofructokinase: pfkA1 (L21SP4_01271), pfp_2 (L21SP4_01747).
Step 4: D-Fructose 1,6-bisphosphate <=> D-Glyceraldehyde 3-phosphate. D-Fructose 1,6-bisphosphate <=> Glycerone phosphate + D-Glyceraldehyde 3-phosphate (R01068, EC 4.1.2.13). Catalysed by fructose-bisphosphate aldolase, class II: fba (L21SP4_00013), fbaA (L21SP4_01239); fructose-bisphosphate aldolase, class I: fbaB (L21SP4_00875).

[Further reactions]
* 2-Dehydro-3-deoxy-6-phospho-D-gluconate <=> D-Glyceraldehyde 3-phosphate + Pyruvate (R05605, EC 4.1.2.14). Catalysed by 2-dehydro-3-deoxyphosphogluconate aldolase / (4S)-4-hydroxy-2-oxoglutarate aldolase: eda (L21SP4_01676).
* D-Ribose 5-phosphate <=> 5-Phospho-alpha-D-ribose 1-diphosphate. ATP + D-Ribose 5-phosphate <=> AMP + 5-Phospho-alpha-D-ribose 1-diphosphate (R01049, EC 2.7.6.1). Catalysed by ribose-phosphate pyrophosphokinase: prs (L21SP4_01188).
* 2-Dehydro-3-deoxy-D-gluconate => 2-Dehydro-3-deoxy-6-phospho-D-gluconate. ATP + 2-Dehydro-3-deoxy-D-gluconate <=> ADP + 2-Dehydro-3-deoxy-6-phospho-D-gluconate (R01541, EC 2.7.1.45). Catalysed by 2-dehydro-3-deoxygluconokinase: L21SP4_00647, kdgK_2 (L21SP4_01675).
* D-Xylulose 5-phosphate => D-Glyceraldehyde 3-phosphate. D-Xylulose 5-phosphate + Orthophosphate <=> Acetyl phosphate + D-Glyceraldehyde 3-phosphate + H2O (R01621, EC 4.1.2.9). Catalysed by xylulose-5-phosphate/fructose-6-phosphate phosphoketolase: xpkA (L21SP4_00144).
* D-Fructose 6-phosphate <=> D-Fructose 1,6-bisphosphate. Diphosphate + D-Fructose 6-phosphate <=> Orthophosphate + D-Fructose 1,6-bisphosphate (R00764, EC 2.7.1.90). Catalysed by ATP-dependent phosphofructokinase / diphosphate-dependent phosphofructokinase: pfkA1, pfp_2.
* alpha-D-Glucose 6-phosphate <=> beta-D-Fructose 6-phosphate (R02740, EC 5.3.1.9). Catalysed by glucose-6-phosphate isomerase: pgi.

The pathway described above: Pentose phosphate pathway - Kiritimatiella glycovorans
KEGG pathway vbl00030
Class: Metabolism > Carbohydrate metabolism

[Modules complete in this genome]
* PRPP biosynthesis, ribose-5P => PRPP (M00005)
* Pentose phosphate pathway, oxidative phase, glucose-6P => ribulose-5P (M00006)
